L-histidine biosynthesis in Candidatus Thiothrix singaporensis

Class: Amino-acid biosynthesis. Proteins placed by automatic annotation (unreviewed entries).

Sub-pathway: L-histidine from 5-phospho-alpha-D-ribose 1-diphosphate
Step 1 of 9: ATP phosphoribosyltransferase (EC 2.4.2.17). Genes: hisG (HZT40_10420, A0A7L6ASN9)
  1-(5-phospho-beta-D-ribosyl)-ATP + diphosphate = 5-phospho-alpha-D-ribose 1-diphosphate + ATP [RHEA:18473]
Step 3 of 9: phosphoribosyl-AMP cyclohydrolase (EC 3.5.4.19); phosphoribosyl-ATP diphosphatase (EC 3.6.1.31). Genes: hisI (HZT40_19385, A0A7L6AWJ1)
  1-(5-phospho-beta-D-ribosyl)-5'-AMP + H2O = 1-(5-phospho-beta-D-ribosyl)-5-[(5-phospho-beta-D-ribosylamino)methylideneamino]imidazole-4-carboxamide [RHEA:20049]
  1-(5-phospho-beta-D-ribosyl)-ATP + H2O = 1-(5-phospho-beta-D-ribosyl)-5'-AMP + diphosphate + H(+) [RHEA:22828]
Step 4 of 9: 1-(5-phosphoribosyl)-5-[(5-phosphoribosylamino)methylideneamino]imidazole-4-carboxamide isomerase (EC 5.3.1.16). Genes: hisA (HZT40_20130, A0A7L6AWJ6)
  1-(5-phospho-beta-D-ribosyl)-5-[(5-phospho-beta-D-ribosylamino)methylideneamino]imidazole-4-carboxamide = 5-[(5-phospho-1-deoxy-D-ribulos-1-ylimino)methylamino]-1-(5-phospho-beta-D-ribosyl)imidazole-4-carboxamide [RHEA:15469]
Step 5 of 9: imidazole glycerol-phosphate synthase (EC 4.3.2.10). Genes: hisF (HZT40_20140, A0A7L6AWL8)
  5-[(5-phospho-1-deoxy-D-ribulos-1-ylimino)methylamino]-1-(5-phospho-beta-D-ribosyl)imidazole-4-carboxamide + L-glutamine = D-erythro-1-(imidazol-4-yl)glycerol 3-phosphate + 5-amino-1-(5-phospho-beta-D-ribosyl)imidazole-4-carboxamide + L-glutamate + H(+) [RHEA:24793]
Step 5 of 9: imidazole glycerol-phosphate synthase (EC 4.3.2.10); glutaminase (EC 3.5.1.2). Genes: hisH (HZT40_19210, A0A7L6AW53)
  5-[(5-phospho-1-deoxy-D-ribulos-1-ylimino)methylamino]-1-(5-phospho-beta-D-ribosyl)imidazole-4-carboxamide + L-glutamine = D-erythro-1-(imidazol-4-yl)glycerol 3-phosphate + 5-amino-1-(5-phospho-beta-D-ribosyl)imidazole-4-carboxamide + L-glutamate + H(+) [RHEA:24793]
  L-glutamine + H2O = L-glutamate + NH4(+) [RHEA:15889]
Step 6 of 9: imidazoleglycerol-phosphate dehydratase (EC 4.2.1.19). Genes: hisB (HZT40_19215, A0A7L6AWP4)
  D-erythro-1-(imidazol-4-yl)glycerol 3-phosphate = 3-(imidazol-4-yl)-2-oxopropyl phosphate + H2O [RHEA:11040]
Step 7 of 9: histidinol-phosphate transaminase (EC 2.6.1.9). Genes: hisC (HZT40_08765, A0A7L6AY72)
  L-histidinol phosphate + 2-oxoglutarate = 3-(imidazol-4-yl)-2-oxopropyl phosphate + L-glutamate [RHEA:23744]
Step 9 of 9: histidinol dehydrogenase (EC 1.1.1.23). Genes: hisD (HZT40_10430, A0A7L6AS56)
  L-histidinol + 2 NAD(+) + H2O = L-histidine + 2 NADH + 3 H(+) [RHEA:20641]

Not placed at a step:
Other members. Genes: hisZ (HZT40_09940, A0A7L6AS17)
